Organism: Amantichitinum ursilacus. Proteins placed by automatic annotation (unreviewed entries).

Other members. Genes: WG78_02905 (A0A0N0XM96)

Pathway: alginate biosynthesis (glycan biosynthesis) in Amantichitinum ursilacus.
